(R)-pantothenate biosynthesis in Cryptosporangium phraense

Class: Cofactor biosynthesis. Proteins placed by automatic annotation (unreviewed entries).

Sub-pathway: (R)-pantoate from 3-methyl-2-oxobutanoate
Step 1 of 2: 3-methyl-2-oxobutanoate hydroxymethyltransferase (EC 2.1.2.11). Genes: panB (FL583_13785, A0A545AT55)
  (6R)-5,10-methylene-5,6,7,8-tetrahydrofolate + 3-methyl-2-oxobutanoate + H2O = 2-dehydropantoate + (6S)-5,6,7,8-tetrahydrofolate [RHEA:11824]
Step 2 of 2: 2-dehydropantoate 2-reductase (EC 1.1.1.169). Genes: FL583_37990 (A0A545AEQ4)
  (R)-pantoate + NADP(+) = 2-dehydropantoate + NADPH + H(+) [RHEA:16233]

Sub-pathway: (R)-pantothenate from (R)-pantoate and beta-alanine
Step 1 of 1: pantoate--beta-alanine ligase (AMP-forming) (EC 6.3.2.1). Genes: panC (FL583_34020, A0A545AGX7)
  (R)-pantoate + beta-alanine + ATP = (R)-pantothenate + AMP + diphosphate + H(+) [RHEA:10912]
